A KEGG organism pathway
Organism: Sphingomonas paeninsulae (Prokaryotes > Bacteria > Alphaproteobacteria > Sphingomonas)
Derived from the reference map by orthology, which does not show that the pathway is active here.

Reaction sequence 1:
Step 1: UDP-N-acetyl-alpha-D-glucosamine <=> UDP-N-acetyl-D-mannosamine (R00420, EC 5.1.3.14). Catalysed by UDP-N-acetylglucosamine 2-epimerase (non-hydrolysing): D3Y57_07240.
Step 2: UDP-N-acetyl-D-mannosamine => UDP-N-acetyl-D-mannosaminouronate. UDP-N-acetyl-D-mannosamine + 2 NAD+ + H2O <=> UDP-N-acetyl-D-mannosaminouronate + 2 NADH + 2 H+ (R03317, EC 1.1.1.336). Catalysed by UDP-N-acetyl-D-mannosaminuronic acid dehydrogenase: D3Y57_07245.

Reaction sequence 2 (genes listed for only part of it):
Step 1: Sedoheptulose 7-phosphate <=> D-glycero-beta-D-manno-Heptose 7-phosphate (R05645, EC 5.3.1.28). Catalysed by D-sedoheptulose 7-phosphate isomerase: D3Y57_15785.
Step 2: D-glycero-beta-D-manno-Heptose 7-phosphate => D-glycero-beta-D-manno-Heptose 1,7-bisphosphate. ATP + D-glycero-beta-D-manno-Heptose 7-phosphate <=> ADP + D-glycero-beta-D-manno-Heptose 1,7-bisphosphate (R05646, EC 2.7.1.167). Catalysed by D-glycero-beta-D-manno-heptose-7-phosphate kinase: rfaE1 (D3Y57_15780).
Step 3: D-glycero-beta-D-manno-Heptose 1,7-bisphosphate => D-glycero-beta-D-manno-Heptose 1-phosphate. D-glycero-beta-D-manno-Heptose 1,7-bisphosphate + H2O <=> D-glycero-beta-D-manno-Heptose 1-phosphate + Orthophosphate (R05647, EC 3.1.3.82). Catalysed by D-glycero-D-manno-heptose 1,7-bisphosphate phosphatase: D3Y57_15770.
Step 4: D-glycero-beta-D-manno-Heptose 1-phosphate => ADP-D-glycero-beta-D-manno-heptose. ATP + D-glycero-beta-D-manno-Heptose 1-phosphate <=> Diphosphate + ADP-D-glycero-beta-D-manno-heptose (R05644, EC 2.7.7.70). Catalysed by D-glycero-beta-D-manno-heptose 1-phosphate adenylyltransferase: D3Y57_15775.
Step 5: ADP-D-glycero-beta-D-manno-heptose => ADP-L-glycero-beta-D-manno-heptose. Reaction R05176. No gene is listed for this step.

Reaction sequence 3 (genes listed for only part of it):
Step 1: D-Ribulose 5-phosphate <=> D-Arabinose 5-phosphate. D-Arabinose 5-phosphate <=> D-Ribulose 5-phosphate (R01530, EC 5.3.1.13). Catalysed by arabinose-5-phosphate isomerase: D3Y57_07300.
Step 2: D-Arabinose 5-phosphate => 3-Deoxy-D-manno-octulosonate 8-phosphate. 3-Deoxy-D-manno-octulosonate 8-phosphate + Orthophosphate <=> Phosphoenolpyruvate + D-Arabinose 5-phosphate + H2O (R03254, EC 2.5.1.55). Catalysed by 2-dehydro-3-deoxyphosphooctonate aldolase (KDO 8-P synthase): D3Y57_07275.
Step 3: 3-Deoxy-D-manno-octulosonate 8-phosphate => 3-Deoxy-D-manno-octulosonate. Reaction R03350. No gene is listed for this step.
Step 4: 3-Deoxy-D-manno-octulosonate => CMP-3-deoxy-D-manno-octulosonate. CTP + 3-Deoxy-D-manno-octulosonate <=> Diphosphate + CMP-3-deoxy-D-manno-octulosonate (R03351, EC 2.7.7.38). Catalysed by 3-deoxy-manno-octulosonate cytidylyltransferase (CMP-KDO synthetase): D3Y57_07270.

Reaction sequence 4 (genes listed for only part of it):
Step 1: D-Glucose 1-phosphate => dTDP-glucose. dTTP + D-Glucose 1-phosphate <=> Diphosphate + dTDP-glucose (R02328, EC 2.7.7.24). Catalysed by glucose-1-phosphate thymidylyltransferase: rfbA (D3Y57_09900).
Step 2: dTDP-glucose => dTDP-4-oxo-6-deoxy-D-glucose. dTDP-glucose <=> dTDP-4-oxo-6-deoxy-D-glucose + H2O (R06513, EC 4.2.1.46). Catalysed by dTDP-glucose 4,6-dehydratase: rfbB (D3Y57_09915).
Step 3: dTDP-4-oxo-6-deoxy-D-glucose <=> dTDP-4-dehydro-beta-L-rhamnose (R06514, EC 5.1.3.13). Catalysed by dTDP-4-dehydrorhamnose 3,5-epimerase: rfbC (D3Y57_09905).
Step 4: dTDP-4-dehydro-beta-L-rhamnose => dTDP-L-rhamnose. Reaction R02777. No gene is listed for this step.

Reaction sequence 5 (genes listed for only part of it):
Step 1: Sedoheptulose 7-phosphate <=> D-glycero-alpha-D-manno-Heptose 7-phosphate (R09769, EC 5.3.1.28). Catalysed by D-sedoheptulose 7-phosphate isomerase: D3Y57_15785.
Step 2: D-glycero-alpha-D-manno-Heptose 7-phosphate => D-glycero-alpha-D-manno-Heptose 1,7-bisphosphate. Reaction R09770. No gene is listed for this step.
Step 3: D-glycero-alpha-D-manno-Heptose 1,7-bisphosphate => D-glycero-alpha-D-manno-Heptose 1-phosphate. D-glycero-alpha-D-manno-Heptose 1,7-bisphosphate + H2O <=> D-glycero-alpha-D-manno-Heptose 1-phosphate + Orthophosphate (R09771, EC 3.1.3.83). Catalysed by D-glycero-D-manno-heptose 1,7-bisphosphate phosphatase: D3Y57_15770.
Step 4: D-glycero-alpha-D-manno-Heptose 1-phosphate => GDP-D-glycero-alpha-D-manno-heptose. Reaction R09772. No gene is listed for this step.

Further reactions:
* UDP-glucose => UDP-glucuronate. UDP-glucose + H2O + 2 NAD+ <=> UDP-glucuronate + 2 NADH + 2 H+ (R00286, EC 1.1.1.22). Catalysed by UDPglucose 6-dehydrogenase: D3Y57_08025.
* D-Mannose 1-phosphate <=> GDP-mannose. GTP + D-Mannose 1-phosphate <=> Diphosphate + GDP-mannose (R00885, EC 2.7.7.13). Catalysed by mannose-1-phosphate guanylyltransferase: D3Y57_14450.
* D-Glucose 1-phosphate <=> UDP-glucose. UTP + D-Glucose 1-phosphate <=> Diphosphate + UDP-glucose (R00289, EC 2.7.7.9). Catalysed by UTP--glucose-1-phosphate uridylyltransferase: galU (D3Y57_11355).
* N-Acetyl-alpha-D-glucosamine 1-phosphate => UDP-N-acetyl-alpha-D-glucosamine. UTP + N-Acetyl-alpha-D-glucosamine 1-phosphate <=> Diphosphate + UDP-N-acetyl-alpha-D-glucosamine (R00416, EC 2.7.7.23). Catalysed by bifunctional UDP-N-acetylglucosamine pyrophosphorylase / glucosamine-1-phosphate N-acetyltransferase: glmU (D3Y57_17310).

Name of this pathway: O-Antigen nucleotide sugar biosynthesis - Sphingomonas paeninsulae
KEGG pathway spha00541
Class: Metabolism > Glycan biosynthesis and metabolism

Modules complete in this genome:
* UDP-ManNAcA biosynthesis, UDP-GlcNAc => UDP-ManNAcA (M01014)
